# Homologous recombination - Picosynechococcus sp. PCC 7002
KEGG pathway syp03440
Organism: Picosynechococcus sp. PCC 7002 (Prokaryotes > Bacteria > Cyanobacteriota > Picosynechococcus)
Derived from the reference map by orthology, which does not show that the pathway is active here.
Class: Genetic Information Processing > Replication and repair

Homologous recombination (HR) is essential for the accurate repair of DNA double-strand breaks (DSBs), potentially lethal lesions. HR takes place in the late S-G2 phase of the cell cycle and involves the generation of a single-stranded region of DNA, followed by strand invasion, formation of a Holliday junction, DNA synthesis using the intact strand as a template, branch migration and resolution. It is investigated that RecA/Rad51 family proteins play a central role. The breast cancer susceptibility protein Brca2 and the RecQ helicase BLM (Bloom syndrome mutated) are tumor suppressors that maintain genome integrity, at least in part, through HR.

[Genes]
- recJ (SYNPCC7002_A0980): single-stranded-DNA-specific exonuclease RecJ [K07462; EC 3.1.-.-]
- recJ (SYNPCC7002_A1737): single-strand-DNA-specific exonuclease [K07462; EC 3.1.-.-]
- ssb (SYNPCC7002_A0119): single-stranded DNA-binding protein [K03111]
- recF (SYNPCC7002_A2277): DNA repair and genetic recombination protein [K03629]
- recO (SYNPCC7002_A0757): DNA repair protein RecO [K03584]
- recR (SYNPCC7002_A1744): recombination protein [K06187]
- recA (SYNPCC7002_A0426): recA protein (recombinase A) [K03553]
- ruvA (SYNPCC7002_A1270): Holliday junction DNA helicase RuvA [K03550]
- ruvB (SYNPCC7002_A1390): Holliday junction DNA helicase RuvB [K03551; EC 5.6.2.4]
- ruvC (SYNPCC7002_A0630): Holliday juction resolvase [K01159; EC 3.1.21.10]
- recG (SYNPCC7002_A1856): ATP-dependent DNA helicase [K03655; EC 5.6.2.4]
- SYNPCC7002_C0005: conserved hypothetical protein, MloB like protein [K03655; EC 5.6.2.4]
- dnaE-C (SYNPCC7002_A1408): DNA polymerase III alpha subunit [K02337; EC 2.7.7.7]
- dnaE (SYNPCC7002_A2384): DNA polymerase III alpha subunit [K02337; EC 2.7.7.7]
- dnaN (SYNPCC7002_A1263): DNA polymerase III, beta subunit [K02338; EC 2.7.7.7]
- dnaX (SYNPCC7002_A1704): DNA-directed DNA polymerase III chain dnaX [K02343; EC 2.7.7.7]
- holA (SYNPCC7002_A1567): DNA polymerase III, delta subunit [K02340; EC 2.7.7.7]
- holB (SYNPCC7002_A1256): DNA polymerase III delta' subunit [K02341; EC 2.7.7.7]
- priA (SYNPCC7002_A0365): primosomal protein N' (replication factor Y) [K04066; EC 5.6.2.4]
